cellulose biosynthesis

Organism: Oryza meridionalis
Source: OmeridionalisCyc enzyme list, placed on PMN pathways by enzyme name (computationally predicted pathway/genome database)

Identifier: PWY-1001
Pathway class: Primary Cell Wall; Polysaccharide Biosynthesis; Secondary Cell Wall
Evidence in the reference record: experimental

Summary (from the reference record of this pathway):
Cellulose is present universally in the cell walls of plants. It accounts for about 20% (by weight) of the primary cell walls and about 50% of the secondary cell walls. The primary structure of cellulose is a linear array of D-glucose joined by beta (1,4) glycosyl linkage. The biosynthesis of cellulose is catalyzed by the cellulose synthase enzyme complex which is visualized as rosettes located in the plasma membrane. It is proposed that each rosette is composed of six subunits, and each rosette subunit in turn is composed of 6 cellulose synthases. Each individual cellulose synthase catalyzes the formation of one glucan chain which then associates with neighbor chains of the same rosette to form cellulose microfibrils [PMID 12514238]. In Arabidopsis, at least six cellulose synthase genes were shown to be required in cellulose synthesis. CesA1, CesA3, and CesA6 are involved in cellulose biosynthesis in the primary walls. CesA4, CesA7, and CesA8 are involved in cellulose synthesis in the secondary walls. Mutant and mutant complementation analysis indicate that these isoforms of cellulose synthase are not functionally redundant. UDP-glucose channeled from sucrose degradation is the substrate for cellulose synthesis. It was hypothesized that cellulose synthesis needs a primer. Recent work in cotton has shown that sitosterol-beta-glucose can serve as a primer. UDP-glucose can be used to form sterol cellodextrins from sitosterol-beta-glucose, presumably catalyzed by a cellulose synthase [PMID 11778054]. In addition to cellulose synthase, endo-1,4-beta-glucanase is also required in cellulose biosynthesis. It is possibly involved in trimming off defective glucans from the growing microfibrils, or cleaving off the sitosterol-beta-glucose primer from the growing glucan chains [PMID 11351091].

Reactions in order:
1. UDP-α-D-glucose + cellulose => cellulose + UDP (EC 2.4.1.12; CELLULOSE-SYNTHASE-UDP-FORMING-RXN)
   enzyme: cellulose synthase, encoded by OMERI06G11200, OMERI06G20850, OMERI07G05720, OMERI07G07460, OMERI07G09640, OMERI07G15080, OMERI01G28070, OMERI03G37010, OMERI02G29710, OMERI09G08440, OMERI09G10720, OMERI04G11490, OMERI10G04650, OMERI05G04850

Genes (14): OMERI06G11200, OMERI06G20850, OMERI07G05720, OMERI07G07460, OMERI07G09640, OMERI07G15080, OMERI01G28070, OMERI03G37010, OMERI02G29710, OMERI09G08440, OMERI09G10720, OMERI04G11490, OMERI10G04650, OMERI05G04850
